A KEGG organism pathway
Organism: Aulosira laxa (Prokaryotes > Bacteria > Cyanobacteriota > Aulosira)
Projected from a reference pathway through KEGG orthologs, so not all of it need apply to this organism.

Reactions
- 5-Oxopentanoate <=> Glutarate. 5-Oxopentanoate + NAD+ + H2O <=> Glutarate + NADH + H+ (R02401, EC 1.2.1.20). Catalysed by succinate-semialdehyde dehydrogenase / glutarate-semialdehyde dehydrogenase: NIES50_20640.
- (S)-2-Hydroxyglutarate => 2-Oxoglutarate. (S)-2-Hydroxyglutarate + Quinone <=> 2-Oxoglutarate + Hydroquinone (R12217, EC 1.1.5.13). Catalysed by (S)-2-hydroxyglutarate dehydrogenase: NIES50_33460.
- Enzyme N6-(dihydrolipoyl)lysine => Enzyme N6-(lipoyl)lysine. Enzyme N6-(dihydrolipoyl)lysine + NAD+ <=> Enzyme N6-(lipoyl)lysine + NADH + H+ (R07618, EC 1.8.1.4). Catalysed by dihydrolipoyl dehydrogenase: NIES50_31660.
- 4-Trimethylammoniobutanal => 4-Trimethylammoniobutanoate. 4-Trimethylammoniobutanal + NAD+ + H2O <=> 4-Trimethylammoniobutanoate + NADH + H+ (R03283, EC 1.2.1.3). Catalysed by aldehyde dehydrogenase (NAD+): NIES50_19680, NIES50_44550.

This pathway is Lysine degradation - Aulosira laxa.
KEGG pathway alax00310
Class: Metabolism > Amino acid metabolism
